Pathway: Phosphotransferase system (PTS) - Clostridioides difficile 630
KEGG pathway pdc02060
Organism: Clostridioides difficile 630 (Prokaryotes > Bacteria > Clostridia > Clostridioides)
Genes are placed on KEGG's reference pathway by orthology. The organism may not use every step.
Class: Environmental Information Processing > Membrane transport

The phosphoenolpyruvate (PEP)-dependent phosphotransferase system (PTS) is a major mechanism used by bacteria for uptake of carbohydrates, particularly hexoses, hexitols, and disaccharides, where the source of energy is from PEP. The PTS consists of two general components, enzyme I (EI) and histidine phosphocarrier protein (HPr), and of membrane-bound sugar specific permeases (enzymes II). Each enzyme II (EII) complex consists of one or two hydrophobic integral membrane domains (domains C and D) and two hydrophilic domains (domains A and B). EII complexes may exist as distinct proteins or as a single multidomain protein. The PTS catalyzes the uptake of carbohydrates and their conversion into their respective phosphoesters during transport. There are four successive phosphoryl transfers in the PTS. Initial autophosphorylation of EI, using PEP as a substrate, is followed by transfer of the phosphoryl group from EI to HPr. EIIA catalyzes the self-phosphoryl transfer from HPr after which the phosphoryl group is transferred to histidine or cysteine residues of EIIB. The sugar is transported through the membrane-bound EIIC and is phosphorylated by the appropriate sugar-specific EIIB.

Interactions and regulation (reference wiring, genes placed by orthology):
Key: -> activation, -| inhibition, => induced expression, =| repressed expression, --- binding, -+- dissociation, ..> indirect effect, -/- lost interaction, ... state change.
ptsI -> ptsH (phosphorylation)
ptsH -> ptsG-A group (ptsG-A, CDIF630_02761 [crr], CDIF630_03311 [crr], CDIF630_03387 [crr]); CDIF630_03372 [nagE]; the complex of CDIF630_01492 [malX]/CDIF630_02759 [malX]/CDIF630_03314 [malX] + ptsG-A group; CDIF630_00597 [scrA]; bglF group (bglF, bglF1, bglF2, bglF3, bglF4, bglF5, CDIF630_03412 [bglF]); ptsG-A group; the complex of celB group (celB, licC, CDIF630_00254 [celB], CDIF630_00982 [celB], CDIF630_03332 [celB], CDIF630_03364 [celB], CDIF630_03754 [celB]) + celA group (celA, licB, CDIF630_00253 [celA], CDIF630_00981 [celA], CDIF630_01777 [celA], CDIF630_03333 [celA], CDIF630_03365 [celA], CDIF630_03755 [celA]) + celC group (celC, licA, CDIF630_00252 [celC], CDIF630_00983 [celC], CDIF630_03363 [celC], CDIF630_03756 [celC]); mtlF/mtlA; mngA; the complex of xynD/CDIF630_00623 [manZ] + xynC/CDIF630_00622 [manY]/CDIF630_03577 [manY] + xynA group (xynA, xynB, CDIF630_00408 [manXa], CDIF630_00620 [manXa], CDIF630_01218 [manXa]); the complex of srlEa/srlEb/CDIF630_02659 [srlE] + srlB/CDIF630_02656 [srlB] + srlA/CDIF630_02660 [srlA]; the complex of CDIF630_00104 [gatB] group (CDIF630_00104 [gatB], CDIF630_01227 [gatB], CDIF630_02516 [gatB], CDIF630_02564 [gatB]) + CDIF630_00105 [gatC]/CDIF630_02515 [gatC]/CDIF630_02563 [gatC] + CDIF630_00103 [gatA]/CDIF630_02517 [gatA]/CDIF630_02565 [gatA]; the complex of CDIF630_02804 [ulaA]/CDIF630_03952 [ulaA] + CDIF630_02806 [ulaB]/CDIF630_03953 [ulaB]; the complex of CDIF630_00411 [dgaB]/CDIF630_00621 [dgaB] + CDIF630_00410 [dgaA] + CDIF630_00413 [dgaD] + CDIF630_00412 [dgaC]; the complex of CDIF630_01222 [gfrD]/CDIF630_03576 [gfrD] + CDIF630_01221 [gfrC]/CDIF630_03577 [manY] + CDIF630_01220 [gfrB]/CDIF630_03579 [gfrB] + CDIF630_03578 [gfrA]; ptsG-BC (phosphorylation)
ptsG-A group is linked to D-Glucose 6-phosphate (relation type not given)
The complex of xynD/CDIF630_00623 [manZ] + xynC/CDIF630_00622 [manY]/CDIF630_03577 [manY] + xynA group is linked to D-Mannose 6-phosphate (relation type not given)
ptsG-BC is linked to D-Glucose 6-phosphate (relation type not given)
CDIF630_03372 [nagE] is linked to N-Acetyl-D-glucosamine 6-phosphate (relation type not given)
The complex of CDIF630_01492 [malX]/CDIF630_02759 [malX]/CDIF630_03314 [malX] + ptsG-A group is linked to Maltose 6'-phosphate/D-Glucose 6-phosphate (relation type not given)
The complex of CDIF630_01222 [gfrD]/CDIF630_03576 [gfrD] + CDIF630_01221 [gfrC]/CDIF630_03577 [manY] + CDIF630_01220 [gfrB]/CDIF630_03579 [gfrB] + CDIF630_03578 [gfrA] is linked to Fructoselysine 6-phosphate/Glucoselysine-6-phosphate (relation type not given)
bglF group is linked to Arbutin 6-phosphate/Salicin 6-phosphate (relation type not given)
CDIF630_00597 [scrA] is linked to Sucrose 6-phosphate (relation type not given)
ptsG-A group is linked to Arbutin 6-phosphate/Salicin 6-phosphate/6-Phospho-beta-D-glucosyl-(1,4)-D-glucose (relation type not given)
ptsG-A group is linked to N-Acetylmuramic acid 6-phosphate (relation type not given)
ptsG-A group is linked to alpha,alpha'-Trehalose 6-phosphate (relation type not given)
The complex of CDIF630_00411 [dgaB]/CDIF630_00621 [dgaB] + CDIF630_00410 [dgaA] + CDIF630_00413 [dgaD] + CDIF630_00412 [dgaC] is linked to D-Glucosaminate-6-phosphate (relation type not given)
The complex of CDIF630_00104 [gatB] group + CDIF630_00105 [gatC]/CDIF630_02515 [gatC]/CDIF630_02563 [gatC] + CDIF630_00103 [gatA]/CDIF630_02517 [gatA]/CDIF630_02565 [gatA] is linked to Galactitol 1-phosphate (relation type not given)
The complex of srlEa/srlEb/CDIF630_02659 [srlE] + srlB/CDIF630_02656 [srlB] + srlA/CDIF630_02660 [srlA] is linked to Sorbitol 6-phosphate (relation type not given)
mngA is linked to 2-O-(6-Phospho-alpha-mannosyl)-D-glycerate (relation type not given)
mtlF/mtlA is linked to D-Mannitol 1-phosphate (relation type not given)
The complex of CDIF630_02804 [ulaA]/CDIF630_03952 [ulaA] + CDIF630_02806 [ulaB]/CDIF630_03953 [ulaB] is linked to L-Ascorbate 6-phosphate (relation type not given)
The complex of celB group + celA group + celC group is linked to N,N'-Diacetylchitobiose 6'-phosphate/6-Phospho-beta-D-glucosyl-(1,4)-D-glucose (relation type not given)
ptsH -> fruABC group (fruABC, CDIF630_02821 [fruA], CDIF630_03298 [fruA], CDIF630_03419 [fruA], CDIF630_02820 [fruAb], CDIF630_03299 [fruAb], CDIF630_00328 [fruB], CDIF630_02735 [fruB], CDIF630_02819 [fruB], CDIF630_03300 [fruB], CDIF630_03417 [fruB]) (phosphorylation)
D-Glucose is linked to ptsG-A group (relation type not given)
D-Mannose is linked to the complex of xynD/CDIF630_00623 [manZ] + xynC/CDIF630_00622 [manY]/CDIF630_03577 [manY] + xynA group (relation type not given)
fruK is linked to beta-D-Fructose 1,6-bisphosphate (relation type not given)
N-Acetyl-D-glucosamine is linked to CDIF630_03372 [nagE] (relation type not given)
Maltose/D-Glucose is linked to the complex of CDIF630_01492 [malX]/CDIF630_02759 [malX]/CDIF630_03314 [malX] + ptsG-A group (relation type not given)
D-Glucose/D-Glucoside is linked to ptsG-BC (relation type not given)
Fructoselysine/Glucoselysine is linked to the complex of CDIF630_01222 [gfrD]/CDIF630_03576 [gfrD] + CDIF630_01221 [gfrC]/CDIF630_03577 [manY] + CDIF630_01220 [gfrB]/CDIF630_03579 [gfrB] + CDIF630_03578 [gfrA] (relation type not given)
Sucrose is linked to CDIF630_00597 [scrA] (relation type not given)
Arbutin/Salicin is linked to bglF group (relation type not given)
Arbutin/Salicin/Cellobiose is linked to ptsG-A group (relation type not given)
alpha,alpha-Trehalose is linked to ptsG-A group (relation type not given)
N-Acetylmuramate is linked to ptsG-A group (relation type not given)
D-Sorbitol is linked to the complex of srlEa/srlEb/CDIF630_02659 [srlE] + srlB/CDIF630_02656 [srlB] + srlA/CDIF630_02660 [srlA] (relation type not given)
Galactitol is linked to the complex of CDIF630_00104 [gatB] group + CDIF630_00105 [gatC]/CDIF630_02515 [gatC]/CDIF630_02563 [gatC] + CDIF630_00103 [gatA]/CDIF630_02517 [gatA]/CDIF630_02565 [gatA] (relation type not given)
2-Amino-2-deoxy-D-gluconate is linked to the complex of CDIF630_00411 [dgaB]/CDIF630_00621 [dgaB] + CDIF630_00410 [dgaA] + CDIF630_00413 [dgaD] + CDIF630_00412 [dgaC] (relation type not given)
Mannitol is linked to mtlF/mtlA (relation type not given)
2-O-(alpha-D-Mannosyl)-D-glycerate is linked to mngA (relation type not given)
Ascorbate is linked to the complex of CDIF630_02804 [ulaA]/CDIF630_03952 [ulaA] + CDIF630_02806 [ulaB]/CDIF630_03953 [ulaB] (relation type not given)
Cellobiose/Chitobiose is linked to the complex of celB group + celA group + celC group (relation type not given)

Genes:
ptsI (CDIF630_03018): phosphoenolpyruvate-protein phosphotransferase [K08483; EC 2.7.3.9]
ptsH (CDIF630_03019): phosphocarrier protein HPr [K02784]
ptsG-BC (CDIF630_02921): PTS system, glucose-specific IIBC component [K20118; EC 2.7.1.199]
CDIF630_02761: PTS system, maltose-specific IIA component [K02777; EC 2.7.1.-]
ptsG-A (CDIF630_02920): PTS system, glucose-specific IIA component [K02777; EC 2.7.1.-]
CDIF630_03311: PTS system, arabinose-specific IIA component [K02777; EC 2.7.1.-]
CDIF630_03387: PTS system, glucose-like IIA component [K02777; EC 2.7.1.-]
CDIF630_03372: PTS system, glucose-like IIBC component [K02804; EC 2.7.1.193]
CDIF630_01492: PTS system, glucose-like IIBC component [K02791; EC 2.7.1.199, 2.7.1.208]
CDIF630_02759: PTS system, maltose-specific IIBC component [K02791; EC 2.7.1.199, 2.7.1.208]
CDIF630_03314: PTS system, arabinose-specific IIBC component [K02791; EC 2.7.1.199, 2.7.1.208]
CDIF630_00597: PTS system, sucrose-specific IIABC component [K02810; EC 2.7.1.211]
bglF (CDIF630_00515): PTS system, beta-glucoside-specific IIABC component [K02757; EC 2.7.1.-]
bglF1 (CDIF630_00934): PTS system, beta-glucoside-specific IIABC component, bglF1 [K02757; EC 2.7.1.-]
bglF2 (CDIF630_03380): PTS system, beta-glucoside-specific IIABC component, bglF2 [K02757; EC 2.7.1.-]
bglF3 (CDIF630_03400): PTS system, beta-glucoside-specific IIABC component, bglF3 [K02757; EC 2.7.1.-]
bglF4 (CDIF630_03410): PTS system, beta-glucoside-specific IIABC component, bglF4 [K02757; EC 2.7.1.-]
CDIF630_03412: PTS system, beta-glucoside-like IIBC component [K02757; EC 2.7.1.-]
bglF5 (CDIF630_03422): PTS system, beta-glucoside-specific IIABC component, bglF5 [K02757; EC 2.7.1.-]
CDIF630_03344: PTS system, maltose-specific IIBC component [K02750; EC 2.7.1.208, 2.7.1.-]
mtlF (CDIF630_02571): PTS system, mannitol-specific, EIIA component [K02798; EC 2.7.1.197]
mtlA (CDIF630_02573): PTS system, mannitol-specific, IICB component [K02800; EC 2.7.1.197]
mngA (CDIF630_03369): PTS system, 2-O-a-mannosyl-D-glycerate-specific IIABC component [K11200; EC 2.7.1.195]
CDIF630_00252: PTS system, lactose / cellobiose-family IIA component [K02759; EC 2.7.1.196, 2.7.1.205]
CDIF630_00983: PTS system, maltose-specific IIA component [K02759; EC 2.7.1.196, 2.7.1.205]
celC (CDIF630_03148): PTS system, cellobiose-specific IIA component [K02759; EC 2.7.1.196, 2.7.1.205]
CDIF630_03363: PTS system, beta-glycoside-specific IIA component [K02759; EC 2.7.1.196, 2.7.1.205]
CDIF630_03756: PTS system, lactose / cellobiose-family IIA component [K02759; EC 2.7.1.196, 2.7.1.205]
licA (CDIF630_03971): PTS system, lichenan-specific IIA component [K02759; EC 2.7.1.196, 2.7.1.205]
CDIF630_00253: PTS system, lactose / cellobiose-family IIB component [K02760; EC 2.7.1.196, 2.7.1.205]
CDIF630_00981: PTS system, maltose-specific IIB component [K02760; EC 2.7.1.196, 2.7.1.205]
CDIF630_01777: PTS system, lactose / cellobiose-family IIB component [K02760; EC 2.7.1.196, 2.7.1.205]
celA (CDIF630_03152): PTS system, cellobiose-specific IIB component [K02760; EC 2.7.1.196, 2.7.1.205]
CDIF630_03333: PTS system, peptidoglycan degradation IIB subunit [K02760; EC 2.7.1.196, 2.7.1.205]
CDIF630_03365: PTS system, beta-glycoside-specific IIB component [K02760; EC 2.7.1.196, 2.7.1.205]
CDIF630_03755: PTS system, lactose / cellobiose-family IIB component [K02760; EC 2.7.1.196, 2.7.1.205]
licB (CDIF630_03972): PTS system, lichenan-specific IIB component [K02760; EC 2.7.1.196, 2.7.1.205]
CDIF630_00254: PTS system, lactose / cellobiose-family IIC component [K02761]
CDIF630_00982: PTS system, maltose-specific IIC component [K02761]
celB (CDIF630_03151): PTS system, cellobiose-specific IIC component [K02761]
CDIF630_03332: PTS system, peptidoglycan degradation IIC membrane component [K02761]
CDIF630_03364: PTS system, beta-glycoside-specific IIC component [K02761]
CDIF630_03754: PTS system, lactose / cellobiose-family IIC component [K02761]
licC (CDIF630_03969): PTS system, lichenan-specific IIC component [K02761]
CDIF630_00408: PTS system, mannose-type IIA component [K02793; EC 2.7.1.191]
CDIF630_00620: PTS system, ribitol-specific IIA component [K02793; EC 2.7.1.191]
CDIF630_01218: PTS system, mannose-type IIA component [K02793; EC 2.7.1.191]
xynA (CDIF630_03350): PTS system, xyloside-specific IIA component [K02793; EC 2.7.1.191]
xynB (CDIF630_03351): PTS system, xyloside-specific IIB component [K02794; EC 2.7.1.191]
CDIF630_00622: PTS system, ribitol-specific IIC component [K02795]
xynC (CDIF630_03353): PTS system, xyloside-specific IIC component [K02795]
CDIF630_00623: PTS system, ribitol-specific IID component [K02796]
xynD (CDIF630_03352): PTS system, xyloside-specific IID component [K02796]
CDIF630_03578: PTS system, mannose / fructose / sorbose-type IIA component [K19506; EC 2.7.1.-]
CDIF630_01220: PTS system, mannose-type IIB component [K19507; EC 2.7.1.-]
CDIF630_03579: PTS system, mannose / fructose / sorbose-type IIB component [K19507; EC 2.7.1.-]
CDIF630_01221: PTS system, mannose-type IIC component [K19508]
CDIF630_03577: PTS system, mannose / fructose / sorbose-type IIC component [K02795, K19508]
CDIF630_01222: PTS system, mannose-type IID component [K19509]
CDIF630_03576: PTS system, mannose / fructose / sorbose-type IID component [K19509]
CDIF630_00410: PTS system, mannose-type IIA component [K17464; EC 2.7.1.203]
CDIF630_00411: PTS system, mannose-type IIB component [K17465; EC 2.7.1.203]
CDIF630_00621: PTS system, ribitol-specific IIB component [K17465; EC 2.7.1.203]
CDIF630_00412: PTS system, mannose-type IIC component [K17466]
CDIF630_00413: PTS system, mannose-type IID component [K17467]
srlB (CDIF630_00885): PTS system, sorbitol-specific IIA component [K02781; EC 2.7.1.198]
CDIF630_02656: PTS system, sorbitol-like IIA component [K02781; EC 2.7.1.198]
srlEa (CDIF630_00883): PTS system, sorbitol-specific IIB N-terminal component [K02782; EC 2.7.1.198]
srlEb (CDIF630_00884): PTS system, sorbitol-specific IIB C-terminal component [K02782; EC 2.7.1.198]
CDIF630_02659: PTS system, sorbitol-like IIB component [K02782; EC 2.7.1.198]
srlA (CDIF630_00882): PTS system, sorbitol-specific IIC component [K02783]
CDIF630_02660: PTS system, sorbitol-like IIC component [K02783]
CDIF630_00103: PTS system, galactitol-type IIA component [K02773; EC 2.7.1.200]
CDIF630_02517: PTS system, fructose / mannitol family IIA component [K02773; EC 2.7.1.200]
CDIF630_02565: PTS system, arabitol / xylitol-specific IIA component [K02773; EC 2.7.1.200]
CDIF630_00104: PTS system, galactitol-type IIB component [K02774; EC 2.7.1.200]
CDIF630_01227: PTS system, galactiol-type IIB component [K02774; EC 2.7.1.200]
CDIF630_02516: PTS system, fructose / mannitol family IIB component [K02774; EC 2.7.1.200]
CDIF630_02564: PTS system, arabitol / xylitol-specific IIB component [K02774; EC 2.7.1.200]
CDIF630_00105: PTS system, galactitol-type IIC component [K02775]
CDIF630_02515: PTS system, fructose / mannitol family IIC component [K02775]
CDIF630_02563: PTS system, arabitol / xylitol-specific IIC component [K02775]
CDIF630_02806: PTS system, fructose / mannitol-family IIB component [K02822; EC 2.7.1.194]
CDIF630_03953: PTS system, fructose / mannitol-family IIB component [K02822; EC 2.7.1.194]
CDIF630_02804: PTS system, fructose / mannitol family IIC component [K03475]
CDIF630_03952: PTS system, fructose / mannitol-family IIC component [K03475]
fruABC (CDIF630_02503): PTS system, fructose-specific IIABC component [K02770; EC 2.7.1.202]
CDIF630_02821: PTS system, mannosylglycerate-specific IIC component [K02770; EC 2.7.1.202]
CDIF630_03298: PTS system, mannose-specific IIC component [K02770; EC 2.7.1.202]
CDIF630_03419: PTS system, fructose-like IIABC component [K02770; EC 2.7.1.202]
CDIF630_02820: PTS system, mannosylglycerate-specific IIB component [K02769; EC 2.7.1.202]
CDIF630_03299: PTS system, mannose-specific IIB component [K02769; EC 2.7.1.202]
CDIF630_00328: PTS system, fructose-like IIA component [K02768; EC 2.7.1.202]
CDIF630_02735: PTS system, fructose-like IIA component [K02768; EC 2.7.1.202]
CDIF630_02819: PTS system, mannosylglycerate-specific IIA component [K02768; EC 2.7.1.202]
CDIF630_03300: PTS system, mannose-specific IIA component [K02768; EC 2.7.1.202]
CDIF630_03417: PTS system, fructose-like IIA component [K02768; EC 2.7.1.202]
fruK (CDIF630_02504): fructose 1-phosphate kinase [K00882; EC 2.7.1.56]
